Phagosome - Chlamydotis macqueenii (Macqueen's bustard)
KEGG pathway cmac04145
Organism: Chlamydotis macqueenii (Macqueen's bustard) (Eukaryotes > Animals > Birds > other Neoaves)
The steps and any description are KEGG's general ones. This genome's genes are matched to them by orthology.
Class: Cellular Processes > Transport and catabolism

## Interactions and regulation (reference wiring, genes placed by orthology)
- Key: -> activation, -| inhibition, => induced expression, =| repressed expression, --- binding, -+- dissociation, ..> indirect effect, -/- lost interaction, ... state change.
- the complex of DYNC1H1 group (DYNC1H1, DYNC1I2, DYNC1LI2, DYNC1LI1) + RAB7A/RAB7B + RILP --- the complex of 104483372 [TUBA] group (104483372 [TUBA], 104474787 [TUBA], 104480334 [TUBA], 104476675 [TUBA], 104474648 [TUBA], 104477669 [TUBA], 104482654 [TUBA]) + TUBB6/TUBB1/TUBB4B
- 104483372 [TUBA] group --- TUBB6/TUBB1/TUBB4B

## Genes
- VAMP3 (104474494): vesicle-associated membrane protein 3 [K13505]
- STX12 (104484883): syntaxin-12 [K13813]
- STX7 (104487269): syntaxin-7 [K08488]
- ACTB (104480722): actin, cytoplasmic 2 isoform X1 [K05692]
- 104485657: actin, cytoplasmic type 5 isoform X1 [K05692]
- STX18 (104477503): syntaxin-18 [K08492]
- SEC22B (104475813): vesicle-trafficking protein SEC22b [K08517]
- RAB5A (104483545): ras-related protein Rab-5A isoform X1 [K07887]
- RAB5C (104485796): ras-related protein Rab-5C isoform X1 [K07889]
- EEA1 (104479011): early endosome antigen 1 [K12478]
- TFRC (104472938): transferrin receptor protein 1 [K06503]
- HGS (104486291): hepatocyte growth factor-regulated tyrosine kinase substrate [K12182]
- ATP6V1A (104476045): V-type proton ATPase catalytic subunit A [K02145; EC 7.1.2.2]
- ATP6V1B2 (104473866): V-type proton ATPase subunit B, brain isoform [K02147]
- ATP6V1C2 (104476587): V-type proton ATPase subunit C 2 [K02148]
- ATP6V1C1 (104474065): V-type proton ATPase subunit C 1 [K02148]
- ATP6V1D (104482114): V-type proton ATPase subunit D [K02149]
- ATP6V1E1 (104485702): V-type proton ATPase subunit E 1 isoform X1 [K02150]
- ATP6V1G3 (104479574): V-type proton ATPase subunit G 3 [K02152]
- ATP6V1G1 (104481689): V-type proton ATPase subunit G 1 [K02152]
- ATP6V0E1 (104480694): V-type proton ATPase subunit e 1 [K02153]
- ATP6V0A4 (104473406): V-type proton ATPase 116 kDa subunit a isoform 4 [K02154]
- ATP6V0A2 (104475645): V-type proton ATPase 116 kDa subunit a isoform 2 [K02154]
- ATP6V0A1 (104477418): V-type proton ATPase 116 kDa subunit a isoform 1 [K02154]
- ATP6V0D1 (104478533): V-type proton ATPase subunit d 1 [K02146]
- ATP6V0D2 (104479790): V-type proton ATPase subunit d 2 [K02146]
- ATP6V1H (104484969): V-type proton ATPase subunit H [K02144]
- ATP6V0C (104475275): V-type proton ATPase 16 kDa proteolipid subunit [K02155]
- ATP6V0B (104474839): V-type proton ATPase 21 kDa proteolipid subunit [K03661]
- ATP6AP1 (104485137): V-type proton ATPase subunit S1 [K03662]
- RAB7A (104475869): ras-related protein Rab-7a [K07897; EC 3.6.5.2]
- RAB7B (104478352): ras-related protein Rab-7b [K07898]
- RILP (104478841): LOW QUALITY PROTEIN: rab-interacting lysosomal protein [K13883]
- DYNC1H1 (104479815): LOW QUALITY PROTEIN: cytoplasmic dynein 1 heavy chain 1 [K10413]
- DYNC1I2 (104472964): cytoplasmic dynein 1 intermediate chain 2-like [K10415]
- DYNC1LI2 (104473877): cytoplasmic dynein 1 light intermediate chain 2 [K10416]
- DYNC1LI1 (104476769): cytoplasmic dynein 1 light intermediate chain 1 [K10416]
- 104483372: tubulin alpha-1A chain-like [K07374]
- 104474787: tubulin alpha-3 chain [K07374]
- 104480334: tubulin alpha-3 chain [K07374]
- 104476675: tubulin alpha-2 chain [K07374]
- 104474648: tubulin alpha-8 chain [K07374]
- 104477669: tubulin alpha-5 chain [K07374]
- 104482654: tubulin alpha-8 chain [K07374]
- TUBB6 (104484398): tubulin beta-6 chain [K07375]
- TUBB1 (104474578): tubulin beta-6 chain [K07375]
- TUBB4B (104482067): tubulin beta chain isoform X1 [K07375]
- LAMP2 (104476200): lysosome-associated membrane glycoprotein 2 [K06528]
- LAMP1 (104476263): lysosome-associated membrane glycoprotein 1 [K06528]
- PIKFYVE (104477028): 1-phosphatidylinositol 3-phosphate 5-kinase [K00921; EC 2.7.1.150]
- M6PR (104476489): cation-dependent mannose-6-phosphate receptor [K10089]
- NOS1 (104476523): nitric oxide synthase, brain [K13240; EC 1.14.13.39]
- 104478087: myeloperoxidase-like [K10789; EC 1.11.2.2]
- 104482911: myeloperoxidase-like [K10789; EC 1.11.2.2]
- CTSL (104481365): cathepsin L1 [K01365; EC 3.4.22.15]
- 104476793: cathepsin S-like [K01368; EC 3.4.22.27]
- 104476794: LOW QUALITY PROTEIN: cathepsin S-like [K01368; EC 3.4.22.27]
- SEC61A1 (104475857): protein transport protein Sec61 subunit alpha isoform 1 [K10956]
- SEC61A2 (104486699): LOW QUALITY PROTEIN: protein transport protein Sec61 subunit alpha isoform 2-like [K10956]
- SEC61B (104480331): protein transport protein Sec61 subunit beta [K09481]
- SEC61G (104476235): protein transport protein Sec61 subunit gamma [K07342]
- CANX (104487421): LOW QUALITY PROTEIN: calnexin [K08054]
- 104481964: uncharacterized protein LOC104481964 [K06856]
- C1R (104473298): complement C1r subcomponent [K01330; EC 3.4.21.41]
- ITGB2 (104480799): integrin beta-2 [K06464]
- C3 (104483480): complement C3 [K03990]
- COLEC11 (104487292): collectin-11 [K10066]
- COLEC12 (104486100): collectin-12 [K10062]
- 104481955: pulmonary surfactant-associated protein A-like [K10067]
- 104481956: pulmonary surfactant-associated protein A-like [K10067]
- ITGAV (104473639): integrin alpha-V [K06487]
- ITGA2 (104476232): integrin alpha-2 [K06481]
- ITGB1 (104485128): integrin beta-1 [K05719]
- ITGB3 (104476656): integrin beta-3 [K06493]
- ITGB5 (104484307): LOW QUALITY PROTEIN: integrin beta-5 [K06588]
- THBS1 (104474140): thrombospondin-1 [K16857]
- COMP (104473651): cartilage oligomeric matrix protein [K04659]
- THBS2 (104479022): thrombospondin-2 [K04659]
- THBS3 (104481467): thrombospondin-3-like [K04659]
- THBS4 (104477688): thrombospondin-4 [K04659]
- TLR2 (104473065): toll-like receptor 2 [K10159]
- 104482540: toll-like receptor 1 [K10169]
- TLR4 (104484970): toll-like receptor 4 [K10160]
- CD14 (104479316): LOW QUALITY PROTEIN: monocyte differentiation antigen CD14 [K04391]
- 104480929: macrophage mannose receptor 1-like [K06560]
- MRC1 (104481003): macrophage mannose receptor 1 [K06560]
- PLA2R1 (104476650): secretory phospholipase A2 receptor [K06560]
- MRC2 (104482385): C-type mannose receptor 2 [K06560]
- 104478051: macrophage mannose receptor 1-like [K06560]
- 104478052: LOW QUALITY PROTEIN: macrophage mannose receptor 1-like [K06560]
- 104482925: macrophage mannose receptor 1-like [K06560]
- MARCO (104478809): macrophage receptor MARCO [K13884]
- SCARB1 (104481344): scavenger receptor class B member 1 [K13885]
- CD36 (104474670): platelet glycoprotein 4 [K06259]
- CYBB (104477683): cytochrome b-245 heavy chain [K21421; EC 1.-.-.-]
- RAC1 (104478734): ras-related C3 botulinum toxin substrate 1 [K04392]
- NCF1 (104473650): neutrophil cytosol factor 1 [K08011]
- NCF2 (104473725): neutrophil cytosol factor 2 [K08010]
- NCF4 (104474024): neutrophil cytosol factor 4 [K08012]
